Mitochondrial tRNA aminoacylation

Organism: Dictyostelium discoideum
Source: Reactome R-DDI-379726; GO: tRNA aminoacylation for protein translation (GO:0006418)

Inferred computationally, by protein orthology, from the curated human pathway; names of forms and residue numbers follow that pathway's proteins.

PMID: 11121736

Parent pathway: tRNA Aminoacylation

Steps:

Step 1. pyrophosphate + H2O => 2 orthophosphate [mitochondrial]
Inputs: PPi + H2O
Outputs: 2 Pi
Takes place in: mitochondrial matrix
Catalyst: PPA2 dimer, inorganic diphosphate phosphatase activity (EC 3.6.1.1)
Activators (+): Mg2+
Where:
  PPA2 dimer = complex of 2 PPA2 (ppa1)
PMID: 16300924

Participating genes (1): ppa1